Lipoprotein biosynthesis (signal peptide cleavage) in Pontibacillus halophilus JSM 076056 = DSM 19796

Class: Protein modification. Proteins placed by automatic annotation (unreviewed entries).

Other members. Genes: lspA (N781_12605, A0A0A5GPR3)
